Glutathione metabolism in Acinetobacter vivianii

Class: Sulfur metabolism. Proteins placed by automatic annotation (unreviewed entries).

Member: gamma-glutamyltransferase (EC 2.3.2.2); glutathione gamma-glutamate hydrolase (EC 3.4.19.13). Genes: F892_00947 (N9NL14)
  an N-terminal (5-L-glutamyl)-[peptide] + an alpha-amino acid = 5-L-glutamyl amino acid + an N-terminal L-alpha-aminoacyl-[peptide] [RHEA:23904]
  glutathione + H2O = L-cysteinylglycine + L-glutamate [RHEA:28807]
  an S-substituted glutathione + H2O = an S-substituted L-cysteinylglycine + L-glutamate [RHEA:59468]
